UDP-alpha-D-xylose biosynthesis in Halopseudomonas yangmingensis

Class: Nucleotide-sugar biosynthesis. Proteins placed by automatic annotation (unreviewed entries).

Other members. Genes: SAMN05216217_11264 (A0A1I4T154)
